Organism: Mus musculus (translated from human by orthology)
Evidence: text mining, prediction, high-throughput screens or automatic expansion of pathway diagrams; not curated as such by hand

Text-mined or predicted regulation:
1. Myb induces transcription of [this gene product] [ExTRI, ReMap, DoRothEA confidence D; PMID 23398943]
2. Transcription factors without a cited paper, each regulates transcription of [this gene product]: Bcl6, Foxm1, Maf, Rbpj, Stat5b, Znf207 [ReMap, DoRothEA confidence D]; Cebpa, Ctcf, E2f4, Ets1, Fos, Foxa1, Mitf, Runx1, Sox2, Tal1, Tfap2c [PAZAR, DoRothEA confidence D]; Hmbox1, Tbx21 [JASPAR, ReMap, DoRothEA confidence C]

Target: Stk17b
Identifier: Q8BG48
Protein name: Serine/threonine-protein kinase 17B